One subsystem of Hypericibacter-adhaerens (paromita98/RECONSTRUCTION-OF-GENOME-SCALE-METABOLIC-MODEL), a genome-scale metabolic model of Hypericibacter adhaerens: 4 reactions and 10 genes.

- Homocysteine + BET -> L-Methionine + Dimethylglycine in the cytosol. Trimethylaminoacetate:L-homosysteine S-methyltransferase (EC 2.1.1.5), encoded by NZ_CP042582_1_1840577_1839651.
- H2O + H+ + FAD + Dimethylglycine <-> Formaldehyde + Sarcosine + FADH2 in the cytosol. dimethylglycine dehydrogenase (EC 1.5.8.4), encoded by NZ_CP042582_1_101350_98792 or NZ_CP042582_1_1795564_1798008 or NZ_CP042582_1_1857611_1860025 or NZ_CP042582_1_3266444_3264066 or NZ_CP042582_1_3769528_3771972 or NZ_CP042582_1_4111565_4113991 or NZ_CP042582_1_4672526_4674937 or NZ_CP042582_1_5796193_5793773.
- H2O + Glycine + 5-10-Methylenetetrahydrofolate <-> L-Serine + Tetrahydrofolate in the cytosol. 5,10-Methylenetetrahydrofolate:glycine hydroxymethyltransferase (EC 2.1.2.1), encoded by NZ_CP042582_1_3033557_3032289.
- L-Serine + H4MPT -> H2O + Glycine + 5,10-Methylenetetrahydromethanopterin in the cytosol. 5,10-methylenetetrahydromethanopterin:glycine hydroxymethyltransferase (EC 2.1.2.1), encoded by NZ_CP042582_1_3033557_3032289.

Subsystem: glycine betaine degradation II (mammalian)